Organism: Paenalcaligenes hominis microbial, genome GCF_002005365.1 (Betaproteobacteria); 13 of 15 orthologous groups of one pathway present.

- NuoB, NADH:ubiquinone oxidoreductase 20 kD subunit (chain B) or related Fe-S oxidoreductase (COG0377; EC 7.1.1.2): PAEH1_RS05370 (WP_077733703.1, 158 aa)
  a ubiquinone + NADH + 5 H(+)(in) = a ubiquinol + NAD(+) + 4 H(+)(out)
- NuoD, NADH:ubiquinone oxidoreductase 49 kD subunit (chain D) (COG0649; EC 7.1.1.2): PAEH1_RS05360 (WP_077733701.1, 417 aa)
  a ubiquinone + NADH + 5 H(+)(in) = a ubiquinol + NAD(+) + 4 H(+)(out)
- NuoK, NADH:ubiquinone oxidoreductase subunit 11 or 4L (chain K) (COG0713; EC 7.1.1.2): PAEH1_RS05325 (WP_077734975.1, 102 aa)
  a ubiquinone + NADH + 5 H(+)(in) = a ubiquinol + NAD(+) + 4 H(+)(out)
- NuoA, NADH:ubiquinone oxidoreductase subunit 3 (chain A) (COG0838; EC 7.1.1.2): PAEH1_RS05375 (WP_077733704.1, 119 aa)
  a ubiquinone + NADH + 5 H(+)(in) = a ubiquinol + NAD(+) + 4 H(+)(out)
- NuoJ, NADH:ubiquinone oxidoreductase subunit 6 (chain J) (COG0839; EC 7.1.1.2): PAEH1_RS05330 (WP_077733695.1, 204 aa)
  a ubiquinone + NADH + 5 H(+)(in) = a ubiquinol + NAD(+) + 4 H(+)(out)
- NuoC, NADH:ubiquinone oxidoreductase 27 kD subunit (chain C) (COG0852; EC 7.1.1.2): PAEH1_RS05365 (WP_077733702.1, 203 aa)
  a ubiquinone + NADH + 5 H(+)(in) = a ubiquinol + NAD(+) + 4 H(+)(out)
- NuoH, NADH:ubiquinone oxidoreductase subunit 1 (chain H) (COG1005; EC 7.1.1.2): PAEH1_RS05340 (WP_077733697.1, 357 aa)
  a ubiquinone + NADH + 5 H(+)(in) = a ubiquinol + NAD(+) + 4 H(+)(out)
- NuoN, NADH:ubiquinone oxidoreductase subunit 2 (chain N) (COG1007; EC 7.1.1.2): PAEH1_RS05310 (WP_173834799.1, 514 aa)
  a ubiquinone + NADH + 5 H(+)(in) = a ubiquinol + NAD(+) + 4 H(+)(out)
- NuoM, NADH:ubiquinone oxidoreductase subunit 4 (chain M) (COG1008; EC 7.1.1.2): PAEH1_RS05315 (WP_149026103.1, 500 aa)
  a ubiquinone + NADH + 5 H(+)(in) = a ubiquinol + NAD(+) + 4 H(+)(out)
- NuoG, NADH dehydrogenase/NADH:ubiquinone oxidoreductase 75 kD subunit (chain G) (COG1034; EC 7.1.1.2): PAEH1_RS05345 (WP_077733698.1, 775 aa)
  a ubiquinone + NADH + 5 H(+)(in) = a ubiquinol + NAD(+) + 4 H(+)(out)
- NuoI, Formate hydrogenlyase subunit 6/NADH:ubiquinone oxidoreductase 23 kD subunit (chain I) (COG1143; EC 7.1.1.2): PAEH1_RS00925 (WP_077732999.1, 115 aa), PAEH1_RS05335 (WP_077733696.1, 162 aa)
  a ubiquinone + NADH + 5 H(+)(in) = a ubiquinol + NAD(+) + 4 H(+)(out)
- NuoF, NADH:ubiquinone oxidoreductase, NADH-binding 51 kD subunit (chain F) (COG1894; EC 7.1.1.2): PAEH1_RS05350 (WP_077733699.1, 454 aa), PAEH1_RS10990 (WP_077734563.1, 521 aa)
  a ubiquinone + NADH + 5 H(+)(in) = a ubiquinol + NAD(+) + 4 H(+)(out)
- NuoE, NADH:ubiquinone oxidoreductase 24 kD subunit (chain E) (COG1905; EC 7.1.1.2): PAEH1_RS05355 (WP_077733700.1, 163 aa), PAEH1_RS10995 (WP_077734565.1, 164 aa)
  a ubiquinone + NADH + 5 H(+)(in) = a ubiquinol + NAD(+) + 4 H(+)(out)
Not found in this genome: NuoL (COG1009), NDUFA12 (COG3761)

Pathway or system: NADH dehydrogenase.
